Organism: Verticillium nonalfalfae. Proteins placed by automatic annotation (unreviewed entries).

Sub-pathway: L-homoserine from L-aspartate
Step 2 of 3: aspartate-semialdehyde dehydrogenase (EC 1.2.1.11). Genes: D7B24_005009 (A0A3M9YLJ2)
  L-aspartate 4-semialdehyde + phosphate + NADP(+) = 4-phospho-L-aspartate + NADPH + H(+) [RHEA:24284]
Step 3 of 3: homoserine dehydrogenase (EC 1.1.1.3). Genes: D7B24_002874 (A0A3M9Y090)
  L-homoserine + NADP(+) = L-aspartate 4-semialdehyde + NADPH + H(+) [RHEA:15761]

Not placed at a step:
Other members. Genes: MET6_1 (D7B24_000528, A0A3M9Y5H1)

Pathway: L-methionine biosynthesis via de novo pathway (amino-acid biosynthesis) in Verticillium nonalfalfae.
